# Vesicle trafficking > post-Golgi trafficking > target membrane fusion > regulation > tethering factor (TNO1)

Organism: Lonicera japonica
Source: MapMan bin assignment (PLAZA 5.0)

Genes assigned to this bin (1):
- Lj3A1063T61

Identifier: 22.3.5.2.2
Parent bin: Vesicle trafficking > post-Golgi trafficking > target membrane fusion > regulation
